AGORA2 Bifidobacterium adolescentis ERR2230053, a genome-scale metabolic model of Bifidobacterium adolescentis ERR2230053: subsystems with one or two reactions

Aminobenzoate degradation
- 4-nitrophenyl phosphate(2-) + H2O -> H+ + phosphate + 4-Hydroxynitrobenzene, p-Nitrophenol in the cytosol. 4-Nitrophenyl phosphate phosphohydrolase (EC 3.1.3.1, 3.1.3.2, 3.1.3.41), encoded by ERR2230053.contigs.RAST.CDS.1757 or ERR2230053.contigs.RAST.CDS.1769.

Fatty acid oxidation
- acyl carrier protein + Acetyl-CoA <-> Acetyl-ACP + CoA in the cytosol. Acetyl Coenzyme A Acp Transacylase (EC 2.3.1.38), no gene assigned.
- acyl carrier protein + Malonyl-CoA <-> CoA + Malonyl-[acyl-carrier protein] in the cytosol. Malonyl Coenzyme A-Acp Transacylase (EC 2.3.1.85), no gene assigned.

Biotin metabolism
- 8-Amino-7-oxononanoate + S-Adenosyl-L-methionine <-> S-Adenosyl-4-methylthio-2-oxobutanoate + 7,8-Diaminononanoate in the cytosol. adenosylmethionine-8-amino-7-oxononanoate transaminase (EC 2.6.1.62), encoded by ERR2230053.contigs.RAST.CDS.1240.
- Holocarboxylase (biotin covalent bound to Lys residue of apoC) + ATP + Bicarbonate -> ADP + Carboxybiotin-carboxyl-carrier protein + H+ + phosphate in the cytosol. biotin-carboxyl-carrier-protein:carbon-dioxide ligase (ADP-forming), encoded by unknown gene and (ERR2230053.contigs.RAST.CDS.2029 or ERR2230053.contigs.RAST.CDS.3196 or ERR2230053.contigs.RAST.CDS.3395 or ERR2230053.contigs.RAST.CDS.226) and unknown gene and (ERR2230053.contigs.RAST.CDS.3196 or ERR2230053.contigs.RAST.CDS.2029 or ERR2230053.contigs.RAST.CDS.3395 or ERR2230053.contigs.RAST.CDS.226).

Benzoate degradation
- 2-Carboxy-2,5-dihydro-5-oxofuran-2-acetate + H+ -> 5-Oxo-4,5-dihydrofuran-2-acetate + CO2 in the cytosol. 4-carboxymuconolactone decarboxylase (EC 4.1.1.44), encoded by ERR2230053.contigs.RAST.CDS.2206 or ERR2230053.contigs.RAST.CDS.2181 or ERR2230053.contigs.RAST.CDS.2312.

Nucleotide sugar metabolism
- dTTP + D-Glucose 1-phosphate + H+ -> dTDP-glucose(2-) + Diphosphate in the cytosol. Glucose-1-Phosphate Thymidylyltransferase (EC 2.7.7.24), encoded by ERR2230053.contigs.RAST.CDS.1895 or ERR2230053.contigs.RAST.CDS.584 or ERR2230053.contigs.RAST.CDS.1123 or ERR2230053.contigs.RAST.CDS.1411 or ERR2230053.contigs.RAST.CDS.1394.
- dTDP-glucose(2-) -> dTDP-4-dehydro-6-deoxy-alpha-D-glucose(2-) + H2O in the cytosol. DTDPglucose 4, 6-Dehydratase (EC 4.2.1.46), encoded by ERR2230053.contigs.RAST.CDS.1121 or ERR2230053.contigs.RAST.CDS.2002 or ERR2230053.contigs.RAST.CDS.582.

Lipopolysaccharide biosynthesis
- phosphate + Sucrose <-> D-Fructose + D-Glucose 1-phosphate in the cytosol. Glucosyltransferase IV, reversible (EC 2.4.1.-), encoded by ERR2230053.contigs.RAST.CDS.315 or ERR2230053.contigs.RAST.CDS.363 or ERR2230053.contigs.RAST.CDS.502 or ERR2230053.contigs.RAST.CDS.3392.
- dTDP-4-dehydro-6-deoxy-L-mannose(2-) + H+ + NADPH <-> dTDP-L-rhamnose + NADP+ in the cytosol. dTDP-4-dehydrorhamnose reductase, reversible (EC 1.1.1.133), encoded by ERR2230053.contigs.RAST.CDS.583 or ERR2230053.contigs.RAST.CDS.1122.

tRNA Charging
- L-Glutamyl-tRNA(Glu) + H+ + NADPH -> L-Glutamate 1-semialdehyde + NADP+ + tRNA (Glu) in the cytosol. glutamyl-tRNA reductase (EC 1.2.1.70), no gene assigned.
- ATP + L-glutamate + tRNA (Glu) -> AMP + L-Glutamyl-tRNA(Glu) + Diphosphate in the cytosol. Glutamyl-tRNA synthetase (EC 6.1.1.17), encoded by ERR2230053.contigs.RAST.CDS.863 or ERR2230053.contigs.RAST.CDS.3281.

Tetrahydrobiopterin metabolism
- GTP + H2O -> 7,8-dihydroneopterin 3-triphosphate(4-) + Formate + H+ in the cytosol. GTP Cyclohydrolase I (EC 3.5.4.16), encoded by ERR2230053.contigs.RAST.CDS.3050 or ERR2230053.contigs.RAST.CDS.1370.

Miscellaneous
- CO2 + H2O <-> H+ + Bicarbonate in the cytosol. Carboxylic Acid Dissociation (EC 4.2.1.1), encoded by ERR2230053.contigs.RAST.CDS.166 or ERR2230053.contigs.RAST.CDS.3470.

Oxidative phosphorylation
- H2O + Diphosphate -> H+ + 2 phosphate in the cytosol. Inorganic Diphosphatase (EC 3.6.1.1), encoded by ERR2230053.contigs.RAST.CDS.760 or ERR2230053.contigs.RAST.CDS.1954.

Lipoate metabolism
- ATP + Lipoate <-> lipoyl-AMP(1-) + Diphosphate in the cytosol. RE1944 (EC 2.3.1.65), encoded by ERR2230053.contigs.RAST.CDS.1871 or ERR2230053.contigs.RAST.CDS.721.

ROS detoxification
- Hydrogen peroxide + Reduced thioredoxin -> 2 H2O + Oxidized thioredoxin in the cytosol. hydrogen peroxide reductase (thioredoxin) (EC 1.11.1.7), encoded by ERR2230053.contigs.RAST.CDS.997 or ERR2230053.contigs.RAST.CDS.1883.

Others
- H2O + Peptide-L-methionine + Oxidized thioredoxin <-> Peptide-L-methionine (R)-S-oxide + Reduced thioredoxin in the cytosol. Peptide-methionine thioredoxin-disulfide S-oxidoreductase, encoded by ERR2230053.contigs.RAST.CDS.1293.

Sulfur metabolism
- H+ + NADPH + Oxidized thioredoxin <-> NADP+ + Reduced thioredoxin in the cytosol. Thioredoxin reductase (EC 1.8.1.9), encoded by ERR2230053.contigs.RAST.CDS.3490 or ERR2230053.contigs.RAST.CDS.531.